Pathway: Integrated stress response (ISR) signaling pathway - Candidatus Brocadia pituitae
KEGG pathway bpit04156
Organism: Candidatus Brocadia pituitae (Prokaryotes > Bacteria > Planctomycetota > Brocadia)
Genes are placed on KEGG's reference pathway by orthology. The organism may not use every step.
Class: Cellular Processes > Cell growth and death

## Genes
* BPIT_26470: molecular chaperone HtpG [K04079]
* BPIT_t00020: tRNA-Met [K14230]
* BPIT_t00040: tRNA-Met [K14230]
* BPIT_t00260: tRNA-Met [K14230]
* BPIT_19910: molecular chaperone DnaK [K04043]
* BPIT_04060: chaperonin GroEL [K04077; EC 5.6.1.7]
* BPIT_28210: chaperonin GroL [K04077; EC 5.6.1.7]
* BPIT_35260: chaperonin GroL [K04077; EC 5.6.1.7]
* BPIT_35280: chaperonin GroEL [K04077; EC 5.6.1.7]
